Sulfur metabolism - Pseudoalteromonas rubra
KEGG pathway prr00920
Organism: Pseudoalteromonas rubra (Prokaryotes > Bacteria > other Gammaproteobacteria > Pseudoalteromonas)
The steps and any description are KEGG's general ones. This genome's genes are matched to them by orthology.
Class: Metabolism > Energy metabolism

[Assimilatory sulfate reduction, sulfate => H2S (module M00176, complete in this genome)]
(1) Sulfate <=> Adenylyl sulfate. ATP + Sulfate <=> Diphosphate + Adenylyl sulfate (R00529, EC 2.7.7.4). Catalysed by sulfate adenylyltransferase subunit 1: AT705_13410; sulfate adenylyltransferase subunit 2: AT705_13415.
(2) Adenylyl sulfate => 3'-Phosphoadenylyl sulfate. ATP + Adenylyl sulfate <=> ADP + 3'-Phosphoadenylyl sulfate (R00509, EC 2.7.1.25). Catalysed by adenylylsulfate kinase: AT705_13400.
(3) 3'-Phosphoadenylyl sulfate => Sulfite. Thioredoxin + 3'-Phosphoadenylyl sulfate <=> Thioredoxin disulfide + Sulfite + Adenosine 3',5'-bisphosphate (R02021, EC 1.8.4.8). Catalysed by phosphoadenosine phosphosulfate reductase: AT705_10690.
(4) Sulfite <=> Hydrogen sulfide. Hydrogen sulfide + 3 NADP+ + 3 H2O <=> Sulfite + 3 NADPH + 3 H+ (R00858, EC 1.8.1.2). Catalysed by sulfite reductase (NADPH) flavoprotein alpha-component: AT705_10700; sulfite reductase (NADPH) hemoprotein beta-component: AT705_10695.

[Cysteine biosynthesis, serine => cysteine (module M00021, complete in this genome)]
(1) L-Serine => O-Acetyl-L-serine. L-Serine + Acetyl-CoA <=> O-Acetyl-L-serine + CoA (R00586, EC 2.3.1.30). Catalysed by serine O-acetyltransferase: cysE (AT705_09275).
(2) O-Acetyl-L-serine + Hydrogen sulfide => L-Cysteine. O-Acetyl-L-serine + Hydrogen sulfide <=> L-Cysteine + Acetate (R00897, EC 2.5.1.47). Catalysed by cysteine synthase: AT705_00440.

[Further reactions]
- 3'-Phosphoadenylyl sulfate => Adenylyl sulfate. 3'-Phosphoadenylyl sulfate + H2O <=> Adenylyl sulfate + Orthophosphate (R00508, EC 3.1.3.7). Catalysed by 3'(2'), 5'-bisphosphate nucleotidase: AT705_11240, AT705_13395.
- O-Succinyl-L-homoserine + Hydrogen sulfide => Succinate + L-Homocysteine. O-Succinyl-L-homoserine + Hydrogen sulfide <=> L-Homocysteine + Succinate (R01288, EC 2.5.1.48). Catalysed by cystathionine gamma-synthase: AT705_13025.
- Thiosulfate => Sulfite. Thiosulfate + Cyanide ion <=> Sulfite + Thiocyanate (R01931, EC 2.8.1.1). Catalysed by thiosulfate/3-mercaptopyruvate sulfurtransferase: AT705_14355; thiosulfate sulfurtransferase: AT705_15690; thiosulfate sulfurtransferase: AT705_11125.
- L-Homoserine => O-Succinyl-L-homoserine. Succinyl-CoA + L-Homoserine <=> CoA + O-Succinyl-L-homoserine (R01777, EC 2.3.1.46). Catalysed by homoserine O-succinyltransferase/O-acetyltransferase: AT705_17915.

[Modules complete in this genome]
- Cysteine biosynthesis, serine => cysteine (M00021)
- Assimilatory sulfate reduction, sulfate => H2S (M00176)
